Organism: Quercus lobata
Source: MapMan bin assignment (PLAZA 5.0)

Hydroxymethyltransferase (3):
LOC115994463, SHM7, LOC115977495

MapMan bin: Amino acid metabolism > biosynthesis > serine family > glycine
Identifier: 4.1.4.3
Parent bin: Amino acid metabolism > biosynthesis > serine family
Child terms with annotated genes: Amino acid metabolism > biosynthesis > serine family > glycine > serine hydroxymethyltransferase (SHM) (3)
